L-cysteine biosynthesis in Oceaniradius stylonematis

Class: Amino-acid biosynthesis. Proteins placed by automatic annotation (unreviewed entries).

Sub-pathway: L-cysteine from L-serine
Step 1 of 2: serine O-acetyltransferase (EC 2.3.1.30). Genes: cysE (DEM25_001865, A0A3A8AN40)
  L-serine + acetyl-CoA = O-acetyl-L-serine + CoA [RHEA:24560]
